Organism: Lonicera japonica
Source: MapMan bin assignment (PLAZA 5.0)

Genes assigned to this bin (1):
- Lj3A1076T34

MapMan bin: Multi-process regulation > Programmed Cell Death (PCD) system > LSD-interacting PCD regulatory protein (GILP)
Identifier: 27.2.2
Parent bin: Multi-process regulation > Programmed Cell Death (PCD) system
